One subsystem of KBase model GCF_000010645.1, a genome-scale metabolic model of Candidatus Azobacteroides pseudotrichonymphae genomovar. CFP2: 13 reactions and 6 genes.
The model file names no subsystems; reactions are grouped by the subsystem or pathway that their identifiers have in BiGG, VMH, KEGG or MetaCyc, so a group may be only a fragment of its pathway.

1. chorismate:L-glutamine aminotransferase, EC 2.6.1.85
   L-Glutamine + Chorismate ⇌ L-Glutamate + ADC  (cytosol)
   Genes: CFPG_RS02245 or CFPG_RS02245

2. 7,8-dihydropteroate:L-glutamate ligase (ADP-forming), EC 6.3.2.12, 6.3.2.17
   ATP + L-Glutamate + Dihydropteroate → ADP + Phosphate + H+ + Dihydrofolate  (cytosol)
   Genes: CFPG_RS01325

3. Tetrahydrofolate:L-glutamate gamma-ligase (ADP-forming), EC 6.3.2.17
   ATP + L-Glutamate + Tetrahydrofolate → ADP + Phosphate + H+ + THF-L-glutamate  (cytosol)
   Genes: CFPG_RS01325

4. 4-amino-4-deoxychorismate pyruvate-lyase, EC 4.1.3.38
   ADC → Pyruvate + H+ + ABEE  (cytosol)

5. 2-amino-4-hydroxy-6-hydroxymethyl-7,8-dihydropteridine-diphosphate:4-aminobenzoate 2-amino-4-hydroxydihydropteridine-6-methenyltransferase, EC 2.5.1.15
   ABEE + 2-Amino-4-hydroxy-6-hydroxymethyl-7-8-dihydropteridinediphosphate → PPi + H+ + Dihydropteroate  (cytosol)
   Genes: CFPG_RS00365

6. 2-amino-4-hydroxy-6-hydroxymethyl-7,8-dihydropteridine:4-aminobenzoate 2-amino-4-hydroxydihydropteridine-6-methenyltransferase, EC 2.5.1.15
   ABEE + 6-hydroxymethyl dihydropterin ⇌ H2O + Dihydropteroate  (cytosol)
   Genes: CFPG_RS00365

7. GTP 8,9-hydrolase, EC 3.5.4.16
   H2O + GTP → Formamidopyrimidine nucleoside triphosphate  (cytosol)
   Genes: CFPG_RS03740

8. formamidopyrimidine nucleoside triphosphate amidohydrolase, EC 3.5.4.16
   H2O + Formamidopyrimidine nucleoside triphosphate ⇌ Formate + H+ + 2,5-Diaminopyrimidine nucleoside triphosphate  (cytosol)
   Genes: CFPG_RS03740

9. 2,5-Diaminopyrimidine nucleoside triphosphate mutase, EC 3.5.4.16
   2,5-Diaminopyrimidine nucleoside triphosphate ⇌ 2,5-Diamino-6-(5'-triphosphoryl-3',4'-trihydroxy-2'-oxopentyl)- amino-4-oxopyrimidine  (cytosol)
   Genes: CFPG_RS03740

10. 2-Amino-4-hydroxy-6-(erythro-1,2,3-trihydroxypropyl) dihydropteridine triphosphate hydrolase, EC 3.5.4.16
   2,5-Diamino-6-(5'-triphosphoryl-3',4'-trihydroxy-2'-oxopentyl)- amino-4-oxopyrimidine → H2O + 7,8-Dihydroneopterin 3'-triphosphate  (cytosol)
   Genes: CFPG_RS03740

11. 2-Amino-4-hydroxy-6-(erythro-1,2,3-trihydroxypropyl) dihydropteridine triphosphate phosphohydrolase (alkaline optimum), EC 3.1.3.1
   3 H2O + 7,8-Dihydroneopterin 3'-triphosphate → 3 Phosphate + 3 H+ + Dihydroneopterin  (cytosol)

12. 2-amino-4-hydroxy-6-(D-erythro-1,2,3-trihydroxypropyl)-7,8-dihydropteridine glycolaldehyde-lyase, EC 4.1.2.25
   Dihydroneopterin ⇌ Glycolaldehyde + 6-hydroxymethyl dihydropterin  (cytosol)
   Genes: CFPG_RS00320

13. ATP:2-amino-4-hydroxy-6-hydroxymethyl-7,8-dihydropteridine 6'-pyrophosphotransferase, EC 2.7.6.3
   ATP + 6-hydroxymethyl dihydropterin ⇌ AMP + H+ + 2-Amino-4-hydroxy-6-hydroxymethyl-7-8-dihydropteridinediphosphate  (cytosol)
   Genes: CFPG_RS02445

Genes: CFPG_RS00365, CFPG_RS00320, CFPG_RS03740, CFPG_RS02445, CFPG_RS02245, CFPG_RS01325

Subsystem: Folate biosynthesis